Regulon: BnaC02g01780D targets
Species: Brassica napus
Database: PlantRegMap
Method: promoter motif matches that lie in conserved elements or pass the FunTFBS conservation filter

Targets with a functional binding site (FunTFBS) (151):
BnaA01g01320D, BnaA01g06330D, BnaA01g10220D, BnaA01g14000D, BnaA01g27130D, BNAA01G30110D, BnaA02g01280D, BnaA02g02530D, BnaA02g06600D, BnaA02g07530D, BnaA02g16660D, BNAA02G18180D, BnaA02g21030D, BnaA02g25110D, BnaA02g32460D, BnaA02g32490D, BnaA02g34400D, BnaA02g35660D, BnaA03g03680D, BnaA03g06330D, BnaA03g08550D, BnaA03g13000D, BnaA03g19190D, BnaA03g20650D, BnaA03g30260D,
BnaA03g31560D, BnaA03g32590D, BnaA03g33660D, BnaA03g51050D, BnaA03g53200D, BnaA04g02730D, BnaA04g04910D, BNAA04G05780D, BNAA04G05790D, BnaA04g13940D, BnaA04g23480D, BnaA05g09150D, BnaA05g10100D, BnaA05g12320D, BnaA05g13550D, BnaA05g22270D, BnaA05g22280D, BnaA05g24870D, BnaA05g35870D, BnaA06g10710D, BnaA06g13520D, BnaA06g15400D, BnaA06g18770D, BnaA06g22540D, BnaA06g23750D,
BnaA06g26390D, BnaA07g01950D, BnaA07g16850D, BnaA07g36440D, BnaA07g37400D, BnaA08g02360D, BnaA08g05370D, BnaA08g12880D, BnaA09g01360D, BnaA09g03880D, BnaA09g09560D, BnaA09g19630D, BnaA09g20210D, BnaA09g21240D, BNAA09G26720D, BnaA10g01150D, BnaA10g07630D, BnaA10g07720D, BnaA10g12430D, BnaA10g12890D, BnaA10g13210D, BnaA10g18920D, BnaA10g19560D, BnaA10g19570D, BnaA10g20670D,
BnaA10g29510D, BnaAnng11580D, BnaAnng40670D, BnaC01g03360D, BnaC01g07580D, BnaC01g34580D, BnaC01g39540D, BnaC02g00990D, BnaC02g05930D, BnaC02g18390D, BnaC02g24170D, BnaC02g38170D, BnaC03g01810D, BnaC03g05180D, BnaC03g22840D, BnaC03g24680D, BnaC03g29030D, BnaC03g35580D, BnaC03g38830D, BnaC03g49470D, BnaC03g59240D, BnaC03g77560D, BnaC04g10560D, BnaC04g11020D, BnaC04g14770D,
BnaC04g27650D, BnaC04g36980D, BnaC04g43930D, BnaC04g47350D, BnaC05g01240D, BnaC05g02080D, BnaC05g10980D, BnaC05g12220D, BNAC05G17000D, BNAC05G19980D, BnaC05g22680D, BnaC05g25170D, BnaC05g38900D, BnaC05g42040D, BnaC05g42050D, BnaC06g15910D, BnaC06g16070D, BnaC06g20440D, BnaC07g03580D, BnaC07g09740D, BnaC07g09750D, BnaC07g30590D, BnaC07g42920D, BnaC07g44670D, BnaC08g02590D,
BnaC08g07650D, BnaC08g11700D, BnaC08g11710D, BnaC08g35440D, BnaC09g03300D, BnaC09g06700D, BnaC09g28190D, BnaC09g28320D, BnaC09g34720D, BnaC09g35110D, BnaC09g35320D, BnaC09g35690D, BnaC09g40930D, BnaC09g44690D, BnaC09g52860D, BnaC09g54630D, BnaC09g54640D, BnaC09g54650D, BnaCnng15710D, BnaCnng25590D, BnaCnng43100D, BnaCnng47970D, BnaCnng52600D, BnaCnng60520D, BNACNNG75970D,
BnaUnng02910D
